KDO(2)-lipid A biosynthesis in Bradyrhizobium frederickii

Class: Glycolipid biosynthesis. Proteins placed by automatic annotation (unreviewed entries).

Other members. Genes: acpP (E4K66_19560, A0A4Y9L2A4)
